Regulon: Peinf101Scf03525g00016 targets
Species: Petunia inflata
Database: PlantRegMap
Method: promoter scan with the factor's binding motif, no further support

Genes with the motif in their promoter (340):
Peinf101Ctg13345132g00001, Peinf101Scf00001g24004, Peinf101Scf00014g01005, Peinf101Scf00032g04018, Peinf101Scf00038g01011, Peinf101Scf00039g26017, Peinf101Scf00040g16007, Peinf101Scf00045t00001, Peinf101Scf00056g13012, Peinf101Scf00062g10005, Peinf101Scf00062t03001, Peinf101Scf00070g03001, Peinf101Scf00070g05014, Peinf101Scf00073g14003, Peinf101Scf00077g08025, Peinf101Scf00078g01001, Peinf101Scf00082g23021, Peinf101Scf00086g07008, Peinf101Scf00087t11001, Peinf101Scf00090t01001, Peinf101Scf00094g16005, Peinf101Scf00095t11001, Peinf101Scf00101g02016, Peinf101Scf00107g02022, Peinf101Scf00113g07018,
Peinf101Scf00120g09018, Peinf101Scf00120g10005, Peinf101Scf00131g07001, Peinf101Scf00132t05001, Peinf101Scf00145g22014, Peinf101Scf00146t18002, Peinf101Scf00150g02023, Peinf101Scf00150g04014, Peinf101Scf00154g01046, Peinf101Scf00160g09009, Peinf101Scf00160t04001, Peinf101Scf00175t01002, Peinf101Scf00176g05026, Peinf101Scf00176t00001, Peinf101Scf00185g03016, Peinf101Scf00185g06026, Peinf101Scf00191g46014, Peinf101Scf00192g03006, Peinf101Scf00192g04013, Peinf101Scf00195t04001, Peinf101Scf00197g25020, Peinf101Scf00200t16001, Peinf101Scf00200t27001, Peinf101Scf00204g09005, Peinf101Scf00204t10001,
Peinf101Scf00214g09016, Peinf101Scf00214t05001, Peinf101Scf00221t11001, Peinf101Scf00222g03006, Peinf101Scf00229g12018, Peinf101Scf00230g00015, Peinf101Scf00230t05001, Peinf101Scf00231g05009, Peinf101Scf00232g02032, Peinf101Scf00232g09024, Peinf101Scf00234t04001, Peinf101Scf00236g09004, Peinf101Scf00236g25020, Peinf101Scf00239t00001, Peinf101Scf00250t01001, Peinf101Scf00251g13014, Peinf101Scf00255g01029, Peinf101Scf00264g04002, Peinf101Scf00265g01033, Peinf101Scf00265g01035, Peinf101Scf00271t01001, Peinf101Scf00278t04001, Peinf101Scf00295g03019, Peinf101Scf00304g25006, Peinf101Scf00305t05001,
Peinf101Scf00316g02007, Peinf101Scf00321g00018, Peinf101Scf00342t10001, Peinf101Scf00347g09010, Peinf101Scf00350g01011, Peinf101Scf00351g10010, Peinf101Scf00358t02001, Peinf101Scf00366t00001, Peinf101Scf00384g02004, Peinf101Scf00384t02001, Peinf101Scf00393t01001, Peinf101Scf00408g14003, Peinf101Scf00417g01005, Peinf101Scf00434t04001, Peinf101Scf00443g08009, Peinf101Scf00443g16003, Peinf101Scf00443g20010, Peinf101Scf00444g10003, Peinf101Scf00445g23011, Peinf101Scf00445t06001, Peinf101Scf00456t02001, Peinf101Scf00457g09030, Peinf101Scf00457g27005, Peinf101Scf00458g03023, Peinf101Scf00459g05026,
Peinf101Scf00459t03001, Peinf101Scf00461g04019, Peinf101Scf00464t05001, Peinf101Scf00468g07013, Peinf101Scf00471g02017, Peinf101Scf00471g17024, Peinf101Scf00475t10001, Peinf101Scf00477g02003, Peinf101Scf00477t11001, Peinf101Scf00478t18001, Peinf101Scf00487g13017, Peinf101Scf00497t01001, Peinf101Scf00498g04014, Peinf101Scf00498t04001, Peinf101Scf00500g09034, Peinf101Scf00504t04002, Peinf101Scf00523g04016, Peinf101Scf00536g14016, Peinf101Scf00545t08001, Peinf101Scf00546g06029, Peinf101Scf00552t03001, Peinf101Scf00557g00013, Peinf101Scf00559g19012, Peinf101Scf00564t01001, Peinf101Scf00567g02053,
Peinf101Scf00567g05015, Peinf101Scf00569g04010, Peinf101Scf00571g03010, Peinf101Scf00571g17012, Peinf101Scf00571g22010, Peinf101Scf00575g05004, Peinf101Scf00586g04018, Peinf101Scf00610g08014, Peinf101Scf00618g07027, Peinf101Scf00622t03001, Peinf101Scf00633g01023, Peinf101Scf00633g07043, Peinf101Scf00637g01009, Peinf101Scf00642t04002, Peinf101Scf00650g15028, Peinf101Scf00650g20030, Peinf101Scf00650g20038, Peinf101Scf00650g24029, Peinf101Scf00650g28028, Peinf101Scf00655g11002, Peinf101Scf00657g06001, Peinf101Scf00672g07014, Peinf101Scf00672g12025, Peinf101Scf00680t04002, Peinf101Scf00692t10001,
Peinf101Scf00702g08020, Peinf101Scf00702t01001, Peinf101Scf00713t11001, Peinf101Scf00734g04012, Peinf101Scf00736g18020, Peinf101Scf00737g05011, Peinf101Scf00762g08005, Peinf101Scf00772g02014, Peinf101Scf00782g02056, Peinf101Scf00782t14001, Peinf101Scf00793g04026, Peinf101Scf00805t01001, Peinf101Scf00813g01002, Peinf101Scf00820t01001, Peinf101Scf00823t08001, Peinf101Scf00835g06005, Peinf101Scf00835g09002, Peinf101Scf00835t04001, Peinf101Scf00837g08016, Peinf101Scf00837t13001, Peinf101Scf00864g00008, Peinf101Scf00864g02018, Peinf101Scf00872g07009, Peinf101Scf00876t06001, Peinf101Scf00887g05011,
Peinf101Scf00889g03032, Peinf101Scf00889g07007, Peinf101Scf00889g18023, Peinf101Scf00889t11004, Peinf101Scf00914g04037, Peinf101Scf00920g00001, Peinf101Scf00923g06029, Peinf101Scf00928g02016, Peinf101Scf00961g08055, Peinf101Scf00961t02001, Peinf101Scf00961t05001, Peinf101Scf00962g10029, Peinf101Scf00968g04023, Peinf101Scf00979t00001, Peinf101Scf00999t03002, Peinf101Scf01033t00001, Peinf101Scf01044g06063, Peinf101Scf01072t00001, Peinf101Scf01109g00012, Peinf101Scf01117t00001, Peinf101Scf01122t00001, Peinf101Scf01123g09001, Peinf101Scf01128g00006, Peinf101Scf01130g00035, Peinf101Scf01142g01036,
Peinf101Scf01142g09018, Peinf101Scf01142g09033, Peinf101Scf01143g02030, Peinf101Scf01149g08001, Peinf101Scf01155g01002, Peinf101Scf01161t01001, Peinf101Scf01164g02003, Peinf101Scf01164g03021, Peinf101Scf01174g00005, Peinf101Scf01178t02003, Peinf101Scf01180g03023, Peinf101Scf01186t01001, Peinf101Scf01189g04037, Peinf101Scf01192g03042, Peinf101Scf01192t05001, Peinf101Scf01201g01016, Peinf101Scf01219t00001, Peinf101Scf01226g01010, Peinf101Scf01228g00014, Peinf101Scf01234g05023, Peinf101Scf01234t07001, Peinf101Scf01261g01007, Peinf101Scf01270g02002, Peinf101Scf01307g03011, Peinf101Scf01317g11032,
Peinf101Scf01326t04001, Peinf101Scf01329g12001, Peinf101Scf01380g02032, Peinf101Scf01389g01011, Peinf101Scf01427g01009, Peinf101Scf01436g00020, Peinf101Scf01452g05032, Peinf101Scf01469t00001, Peinf101Scf01482g05052, Peinf101Scf01482g06032, Peinf101Scf01537g01026, Peinf101Scf01565g02006, Peinf101Scf01568g05011, Peinf101Scf01570t00002, Peinf101Scf01633g06039, Peinf101Scf01642g02015, Peinf101Scf01648g06021, Peinf101Scf01676g02016, Peinf101Scf01693g00004, Peinf101Scf01701g02028, Peinf101Scf01740g06003, Peinf101Scf01794g06021, Peinf101Scf01801t00001, Peinf101Scf01820t01001, Peinf101Scf01836t05001,
Peinf101Scf01844g05011, Peinf101Scf01844g05027, Peinf101Scf01850g00017, Peinf101Scf01853g04023, Peinf101Scf01853t06001, Peinf101Scf01889g02030, Peinf101Scf01889g08039, Peinf101Scf01889g12016, Peinf101Scf01889g14046, Peinf101Scf01894g00006, Peinf101Scf01926g00002, Peinf101Scf01932t01001, Peinf101Scf01996g00012, Peinf101Scf02016g02004, Peinf101Scf02087t00001, Peinf101Scf02135g03018, Peinf101Scf02154g01019, Peinf101Scf02187g03028, Peinf101Scf02191g01051, Peinf101Scf02191g01070, Peinf101Scf02240g00002, Peinf101Scf02258g00006, Peinf101Scf02300t00001, Peinf101Scf02318g10048, Peinf101Scf02332g04028,
Peinf101Scf02353g00017, Peinf101Scf02361g00034, Peinf101Scf02382g02047, Peinf101Scf02406g00001, Peinf101Scf02406g00010, Peinf101Scf02446g00018, Peinf101Scf02545g00002, Peinf101Scf02593t01001, Peinf101Scf02602g00007, Peinf101Scf02706g03011, Peinf101Scf02745t00001, Peinf101Scf02759g01006, Peinf101Scf02809g00018, Peinf101Scf02861t00001, Peinf101Scf02872g01033, Peinf101Scf02872g01034, Peinf101Scf02898t01001, Peinf101Scf02920g01023, Peinf101Scf02974g02029, Peinf101Scf03005g07043, Peinf101Scf03097g00033, Peinf101Scf03187g02025, Peinf101Scf03210g00006, Peinf101Scf03221g00022, Peinf101Scf03303g00004,
Peinf101Scf03307g00040, Peinf101Scf03311g00018, Peinf101Scf03351g00024, Peinf101Scf03371g00019, Peinf101Scf03452g00020, Peinf101Scf03459g00002, Peinf101Scf03459g00003, Peinf101Scf03459g00004, Peinf101Scf03477g00016, Peinf101Scf03526t04001, Peinf101Scf03679g00016, Peinf101Scf03679g05012, Peinf101Scf03744g00039, Peinf101Scf03754g01024, Peinf101Scf03935t00001, Peinf101Scf04050t00001, Peinf101Scf04056t00002, Peinf101Scf04224t00001, Peinf101Scf04354g00001, Peinf101Scf04378g00008, Peinf101Scf04883g00009, Peinf101Scf05058t00001, Peinf101Scf05069g00003, Peinf101Scf05211g00011, Peinf101Scf05324t00001,
Peinf101Scf05598t00001, Peinf101Scf05738g00045, Peinf101Scf05888g00046, Peinf101Scf06506g00039, Peinf101Scf06527g00027, Peinf101Scf06722g00007, Peinf101Scf06778t00001, Peinf101Scf07072t00001, Peinf101Scf07239g00025, Peinf101Scf07448g00010, Peinf101Scf09600g00005, Peinf101Scf11322t00001, Peinf101Scf11715g00001, Peinf101Scf15147g00001, Peinf101Scf17781g00002
